L-methionine biosynthesis via de novo pathway in Luteococcus japonicus LSP_Lj1

Class: Amino-acid biosynthesis. Proteins placed by automatic annotation (unreviewed entries).

Sub-pathway: L-homoserine from L-aspartate
Step 1 of 3: aspartate kinase (EC 2.7.2.4). Genes: FM114_11030 (A0A1R4K2T4)
  L-aspartate + ATP = 4-phospho-L-aspartate + ADP [RHEA:23776]
Step 2 of 3: aspartate-semialdehyde dehydrogenase (EC 1.2.1.11). Genes: asd (FM114_01270, A0A1R4IDQ7)
  L-aspartate 4-semialdehyde + phosphate + NADP(+) = 4-phospho-L-aspartate + NADPH + H(+) [RHEA:24284]
Step 3 of 3: homoserine dehydrogenase (EC 1.1.1.3). Genes: FM114_08490 (A0A1R4JMJ3)
  L-homoserine + NAD(+) = L-aspartate 4-semialdehyde + NADH + H(+) [RHEA:15757]
  L-homoserine + NADP(+) = L-aspartate 4-semialdehyde + NADPH + H(+) [RHEA:15761]

Sub-pathway: L-methionine from L-homocysteine (MetH route)
Step 1 of 1: methionine synthase (EC 2.1.1.13). Genes: FM114_03140 (A0A1R4IQG5)
  (6S)-5-methyl-5,6,7,8-tetrahydrofolate + L-homocysteine = (6S)-5,6,7,8-tetrahydrofolate + L-methionine [RHEA:11172]

Sub-pathway: O-succinyl-L-homoserine from L-homoserine
Step 1 of 1: homoserine O-succinyltransferase (EC 2.3.1.46). Genes: metXS (FM114_10730, A0A1R4K165)
  L-homoserine + succinyl-CoA = O-succinyl-L-homoserine + CoA [RHEA:22008]
